A KEGG organism pathway
Organism: Novosphingobium sp. PP1Y (Prokaryotes > Bacteria > Alphaproteobacteria > Novosphingobium)
Derived from the reference map by orthology, which does not show that the pathway is active here.

## Reaction sequence 1
Step 1: Catechol => 2-Hydroxymuconate semialdehyde. Catechol + Oxygen <=> 2-Hydroxymuconate semialdehyde (R00816, EC 1.13.11.2). Catalysed by catechol 2,3-dioxygenase: PP1Y_AT15671, PP1Y_AT31616.
Step 2: 2-Hydroxymuconate semialdehyde => 2-Hydroxymuconate. 2-Hydroxymuconate semialdehyde + NAD+ + H2O <=> 2-Hydroxymuconate + NADH + H+ (R02762, EC 1.2.1.85). Catalysed by aminomuconate-semialdehyde/2-hydroxymuconate-6-semialdehyde dehydrogenase: PP1Y_AT15685, PP1Y_AT31595.
Step 3: 2-Hydroxymuconate <=> gamma-Oxalocrotonate (R03966, EC 5.3.2.6). Catalysed by 4-oxalocrotonate tautomerase: PP1Y_AT15725, PP1Y_AT31568, PP1Y_Mpl9373.
Step 4: gamma-Oxalocrotonate => 2-Hydroxy-2,4-pentadienoate. gamma-Oxalocrotonate <=> 2-Hydroxy-2,4-pentadienoate + CO2 (R02602, EC 4.1.1.77). Catalysed by 2-oxo-3-hexenedioate decarboxylase: PP1Y_AT15722, PP1Y_AT31571.
* Alternative to steps 2-4: 2-Hydroxymuconate semialdehyde => 2-Hydroxy-2,4-pentadienoate. 2-Hydroxy-2,4-pentadienoate + Formate <=> 2-Hydroxymuconate semialdehyde + H2O (R02604, EC 3.7.1.9). Catalysed by 2-hydroxymuconate-semialdehyde hydrolase: PP1Y_AT15435, PP1Y_AT15665, PP1Y_AT31623, PP1Y_AT31854.
Step 5: 2-Hydroxy-2,4-pentadienoate => 4-Hydroxy-2-oxopentanoate. 2-Hydroxy-2,4-pentadienoate + H2O <=> 4-Hydroxy-2-oxopentanoate (R02601, EC 4.2.1.80). Catalysed by 2-keto-4-pentenoate hydratase: PP1Y_AT15701, PP1Y_AT31588; 2-oxopent-4-enoate/cis-2-oxohex-4-enoate hydratase: PP1Y_AT32745, PP1Y_Mpl3103.
Step 6: 4-Hydroxy-2-oxopentanoate => Pyruvate + Acetaldehyde. Acetaldehyde + Pyruvate <=> 4-Hydroxy-2-oxopentanoate (R00750, EC 4.1.3.39). Catalysed by 4-hydroxy 2-oxovalerate aldolase: PP1Y_AT15711, PP1Y_AT31574, PP1Y_Mpl3118; 4-hydroxy-2-oxovalerate/4-hydroxy-2-oxohexanoate aldolase: PP1Y_AT32722.
Step 7: Acetaldehyde <=> Acetyl-CoA. Acetaldehyde + CoA + NAD+ <=> Acetyl-CoA + NADH + H+ (R00228, EC 1.2.1.10). Catalysed by acetaldehyde dehydrogenase: PP1Y_AT15707, PP1Y_AT31583, PP1Y_Mpl3112; acetaldehyde/propanal dehydrogenase: PP1Y_AT32733.
Step 8: New starting compound: 4-Methylcatechol => 2-Hydroxy-5-methyl-cis,cis-muconic semialdehyde. 4-Methylcatechol + Oxygen <=> 2-Hydroxy-5-methyl-cis,cis-muconic semialdehyde (R05295, EC 1.13.11.2). Catalysed by catechol 2,3-dioxygenase: PP1Y_AT15671, PP1Y_AT31616.
Step 9: 2-Hydroxy-5-methyl-cis,cis-muconic semialdehyde => 2-Hydroxy-5-methyl-cis,cis-muconate. 2-Hydroxy-5-methyl-cis,cis-muconic semialdehyde + NAD+ + H2O <=> 2-Hydroxy-5-methyl-cis,cis-muconate + NADH + H+ (R05353, EC 1.2.1.85). Catalysed by aminomuconate-semialdehyde/2-hydroxymuconate-6-semialdehyde dehydrogenase: PP1Y_AT15685, PP1Y_AT31595.
Step 10: 2-Hydroxy-5-methyl-cis,cis-muconate <=> 2-Oxo-5-methyl-cis-muconate (R05389, EC 5.3.2.6). Catalysed by 4-oxalocrotonate tautomerase: PP1Y_AT15725, PP1Y_AT31568, PP1Y_Mpl9373.
Step 11: 2-Oxo-5-methyl-cis-muconate => 2-Hydroxy-cis-hex-2,4-dienoate. 2-Oxo-5-methyl-cis-muconate <=> 2-Hydroxy-cis-hex-2,4-dienoate + CO2 (R05374, EC 4.1.1.77). Catalysed by 2-oxo-3-hexenedioate decarboxylase: PP1Y_AT15722, PP1Y_AT31571.
* Alternative to steps 9-11: 2-Hydroxy-5-methyl-cis,cis-muconic semialdehyde => 2-Hydroxy-cis-hex-2,4-dienoate. 2-Hydroxy-5-methyl-cis,cis-muconic semialdehyde + H2O <=> Formate + 2-Hydroxy-cis-hex-2,4-dienoate (R05865, EC 3.7.1.9). Catalysed by 2-hydroxymuconate-semialdehyde hydrolase: PP1Y_AT15435, PP1Y_AT15665, PP1Y_AT31623, PP1Y_AT31854.
Step 12: 2-Hydroxy-cis-hex-2,4-dienoate => 4-Hydroxy-2-oxohexanoic acid. 2-Hydroxy-cis-hex-2,4-dienoate + H2O <=> 4-Hydroxy-2-oxohexanoic acid (R05864, EC 4.2.1.132). Catalysed by 2-oxopent-4-enoate/cis-2-oxohex-4-enoate hydratase: PP1Y_AT32745, PP1Y_Mpl3103.
Step 13: 4-Hydroxy-2-oxohexanoic acid => Pyruvate + Propanal. Propanal + Pyruvate <=> 4-Hydroxy-2-oxohexanoic acid (R05298, EC 4.1.3.43). Catalysed by 4-hydroxy-2-oxovalerate/4-hydroxy-2-oxohexanoate aldolase: PP1Y_AT32722.
Step 14: Propanal => Propanoyl-CoA. Propanal + NAD+ + CoA <=> Propanoyl-CoA + NADH + H+ (R09097, EC 1.2.1.87). Catalysed by acetaldehyde/propanal dehydrogenase: PP1Y_AT32733.

## Further reactions
* 2-Hydroxycyclohexane-1-carbonyl-CoA => 2-Oxocyclohexane-1-carbonyl-CoA. 2-Hydroxycyclohexane-1-carbonyl-CoA + NAD+ <=> 2-Oxocyclohexane-1-carbonyl-CoA + NADH + H+ (R05582, EC 1.1.1.-). Catalysed by 2-hydroxycyclohexanecarboxyl-CoA dehydrogenase: PP1Y_AT13457, PP1Y_Mpl5617, PP1Y_Mpl6831.
* Cyclohexane-1-carboxylate => trans-4-Hydroxycyclohexanecarboxylate. Cyclohexane-1-carboxylate + 2 Reduced ferredoxin + Oxygen + 2 H+ <=> trans-4-Hydroxycyclohexanecarboxylate + 2 Oxidized ferredoxin + H2O (R13327, EC 1.14.15.40). Catalysed by 3-phenylpropionate/trans-cinnamate dioxygenase ferredoxin reductase component: PP1Y_AT15827, PP1Y_AT1991, PP1Y_AT31272; ferredoxin, 2Fe-2S: PP1Y_AT31173, PP1Y_AT7331, PP1Y_Mpl3486.
* 3-Oxoadipyl-CoA => Succinyl-CoA + Acetyl-CoA. Succinyl-CoA + Acetyl-CoA <=> CoA + 3-Oxoadipyl-CoA (R00829, EC 2.3.1.16, 2.3.1.174). Catalysed by acetyl-CoA acyltransferase: PP1Y_AT12778, PP1Y_AT34684, PP1Y_Mpl2944, PP1Y_Mpl2994; 3-oxoadipyl-CoA thiolase: PP1Y_Mpl8370.
* 3,4-Dihydroxybenzoate => 4-Carboxy-2-hydroxymuconate semialdehyde. 3,4-Dihydroxybenzoate + Oxygen <=> 4-Carboxy-2-hydroxymuconate semialdehyde (R01632, EC 1.13.11.8). Catalysed by protocatechuate 4,5-dioxygenase, alpha chain: PP1Y_Mpl10353, PP1Y_Mpl10445, PP1Y_Mpl6658; protocatechuate 4,5-dioxygenase, beta chain: PP1Y_Mpl10356, PP1Y_Mpl10448, PP1Y_Mpl6650.
* Parapyruvate => Pyruvate. Parapyruvate <=> 2 Pyruvate (R00008, EC 4.1.3.17). Catalysed by 4-hydroxy-4-methyl-2-oxoglutarate aldolase: PP1Y_Mpl10401.
* 4-Hydroxybenzoate <=> 3,4-Dihydroxybenzoate. 4-Hydroxybenzoate + Oxygen + NADPH + H+ <=> 3,4-Dihydroxybenzoate + NADP+ + H2O (R01298, EC 1.14.13.2). Catalysed by p-hydroxybenzoate 3-monooxygenase: PP1Y_Mpl10338.
* 4-Hydroxybenzoyl-CoA => 4-Hydroxybenzoate. 4-Hydroxybenzoyl-CoA + H2O <=> 4-Hydroxybenzoate + CoA (R01301, EC 3.1.2.23). Catalysed by 4-hydroxybenzoyl-CoA thioesterase: PP1Y_AT11643.
* 3-Hydroxypimeloyl-CoA => 3-Oxopimeloyl-CoA. 3-Hydroxypimeloyl-CoA + NAD+ <=> 3-Oxopimeloyl-CoA + NADH + H+ (R05305, EC 1.1.1.35). Catalysed by 3-hydroxyacyl-CoA dehydrogenase: PP1Y_AT12611, PP1Y_AT34666, PP1Y_Mpl8350.
* 3-Oxopimeloyl-CoA => Glutaryl-CoA. 3-Oxopimeloyl-CoA + CoA <=> Glutaryl-CoA + Acetyl-CoA (R05586, EC 2.3.1.16). Catalysed by acetyl-CoA acyltransferase: PP1Y_AT12778, PP1Y_AT34684, PP1Y_Mpl2944, PP1Y_Mpl2994.
* Crotonoyl-CoA => (S)-3-Hydroxybutanoyl-CoA. (S)-3-Hydroxybutanoyl-CoA <=> Crotonoyl-CoA + H2O (R03026, EC 4.2.1.17). Catalysed by enoyl-CoA hydratase: PP1Y_AT20327.
* (S)-3-Hydroxybutanoyl-CoA => Acetoacetyl-CoA. (S)-3-Hydroxybutanoyl-CoA + NADP+ <=> Acetoacetyl-CoA + NADPH + H+ (R01976, EC 1.1.1.157). Catalysed by 3-hydroxybutyryl-CoA dehydrogenase: PP1Y_AT1056.
* Acetoacetyl-CoA => Acetyl-CoA. 2 Acetyl-CoA <=> CoA + Acetoacetyl-CoA (R00238, EC 2.3.1.16, 2.3.1.9). Catalysed by acetyl-CoA C-acetyltransferase: PP1Y_AT12778, PP1Y_Mpl2944, PP1Y_Mpl2994, PP1Y_AT27433, PP1Y_AT29734, PP1Y_AT31387, PP1Y_AT31984; acetyl-CoA acyltransferase: PP1Y_AT12778, PP1Y_AT34684, PP1Y_Mpl2944, PP1Y_Mpl2994.
* 2,3-Dihydroxybenzoate => 3-Carboxy-2-hydroxymuconate semialdehyde. 2,3-Dihydroxybenzoate + Oxygen <=> 3-Carboxy-2-hydroxymuconate semialdehyde (R01507, EC 1.13.11.14). Catalysed by 2,3-dihydroxy-p-cumate/2,3-dihydroxybenzoate 3,4-dioxygenase: PP1Y_Mpl10251.
* 2-Hydroxy-2-hydropyrone-4,6-dicarboxylate => 2-Pyrone-4,6-dicarboxylate. 2-Hydroxy-2-hydropyrone-4,6-dicarboxylate + NAD+ <=> 2-Pyrone-4,6-dicarboxylate + NADH + H+ (R04278, EC 1.1.1.312). Catalysed by 2-hydroxy-4-carboxymuconate semialdehyde hemiacetal dehydrogenase: PP1Y_Mpl10457.
* 2-Pyrone-4,6-dicarboxylate => (1E)-4-Oxobut-1-ene-1,2,4-tricarboxylate. 2-Pyrone-4,6-dicarboxylate + H2O <=> (1E)-4-Oxobut-1-ene-1,2,4-tricarboxylate (R04277, EC 3.1.1.57). Catalysed by 2-pyrone-4,6-dicarboxylate lactonase: PP1Y_Mpl10379.
* (1E)-4-Oxobut-1-ene-1,2,4-tricarboxylate => 4-Carboxy-4-hydroxy-2-oxoadipate. 4-Carboxy-4-hydroxy-2-oxoadipate <=> (1E)-4-Oxobut-1-ene-1,2,4-tricarboxylate + H2O (R04478, EC 4.2.1.83). Catalysed by 4-oxalmesaconate hydratase: PP1Y_AT15873, PP1Y_AT31226, PP1Y_Mpl10427.
* 4-Carboxy-4-hydroxy-2-oxoadipate <=> Oxaloacetate + Pyruvate (R00350, EC 4.1.3.17). Catalysed by 4-hydroxy-4-methyl-2-oxoglutarate aldolase: PP1Y_Mpl10401.
* (1E)-4-Oxobut-1-ene-1,2,4-tricarboxylate <=> (1E,3E)-4-Hydroxybuta-1,3-diene-1,2,4-tricarboxylate (R07839, EC 5.3.2.8). Catalysed by 4-oxalomesaconate tautomerase: PP1Y_Mpl10392.
* 2-Hydroxy-2-hydropyrone-4,6-dicarboxylate => 2-Pyrone-4,6-dicarboxylate. 2-Hydroxy-2-hydropyrone-4,6-dicarboxylate + NADP+ <=> 2-Pyrone-4,6-dicarboxylate + NADPH + H+ (R04279, EC 1.1.1.312). Catalysed by 2-hydroxy-4-carboxymuconate semialdehyde hemiacetal dehydrogenase: PP1Y_Mpl10457.
* 3-Sulfocatechol => 2-Hydroxymuconate. 3-Sulfocatechol + Oxygen + H2O <=> 2-Hydroxymuconate + Sulfite (R07795, EC 1.13.11.2). Catalysed by catechol 2,3-dioxygenase: PP1Y_AT15671, PP1Y_AT31616.
* Benzoate => (1R,6S)-1,6-Dihydroxycyclohexa-2,4-diene-1-carboxylate. Benzoate + NADH + H+ + Oxygen <=> (1R,6S)-1,6-Dihydroxycyclohexa-2,4-diene-1-carboxylate + NAD+ (R05621, EC 1.14.12.10). Catalysed by benzoate/toluate 1,2-dioxygenase subunit alpha: PP1Y_AT15610, PP1Y_AT31674, PP1Y_Mpl8190; benzoate/toluate 1,2-dioxygenase subunit beta: PP1Y_AT15621, PP1Y_AT31667, PP1Y_Mpl8184.
* (1R,6S)-1,6-Dihydroxycyclohexa-2,4-diene-1-carboxylate => Catechol. (1R,6S)-1,6-Dihydroxycyclohexa-2,4-diene-1-carboxylate + NAD+ <=> Catechol + NADH + CO2 + H+ (R00813, EC 1.3.1.25). Catalysed by dihydroxycyclohexadiene carboxylate dehydrogenase: PP1Y_AT15839, PP1Y_AT31260.
* Benzoate => (1R,6S)-1,6-Dihydroxycyclohexa-2,4-diene-1-carboxylate. Benzoate + NADPH + H+ + Oxygen <=> (1R,6S)-1,6-Dihydroxycyclohexa-2,4-diene-1-carboxylate + NADP+ (R05622, EC 1.14.12.10). Catalysed by benzoate/toluate 1,2-dioxygenase subunit alpha: PP1Y_AT15610, PP1Y_AT31674, PP1Y_Mpl8190; benzoate/toluate 1,2-dioxygenase subunit beta: PP1Y_AT15621, PP1Y_AT31667, PP1Y_Mpl8184.

This pathway is Benzoate degradation - Novosphingobium sp. PP1Y.
KEGG pathway npp00362
Class: Metabolism > Xenobiotics biodegradation and metabolism

## Modules complete in this genome
* Catechol meta-cleavage, catechol => acetyl-CoA / 4-methylcatechol => propanoyl-CoA (M00569)
